One subsystem of EMBL GEMs Shewanella frigidimarina NCIMB 400, a genome-scale metabolic model of Shewanella frigidimarina NCIMB 400: 174 reactions and 67 genes.
The model file names no subsystems; reactions are grouped by the subsystem or pathway that their identifiers have in BiGG, VMH, KEGG or MetaCyc, so a group may be only a fragment of its pathway.

- 1,2-Diacyl-sn-glycerol (dihexadec-9-enoyl, n-C16:1) [periplasm] → 1,2-Diacyl-sn-glycerol (dihexadec-9-enoyl, n-C16:1) [cytosol]. 1,2 diacylglycerol transport via flipping (periplasm to cytoplasm, n-C16:1), no gene assigned.
- 2-dodecanoyl-sn-glycerol 3-phosphate [periplasm] → 2-dodecanoyl-sn-glycerol 3-phosphate [cytosol]. 2-Acyl-sn-glycero-3-phosphatidate (n-C12:0) transporter via facilitated diffusion (periplasm), no gene assigned.
- 2-tetradecanoyl-sn-glycerol 3-phosphate [periplasm] → 2-tetradecanoyl-sn-glycerol 3-phosphate [cytosol]. 2-Acyl-sn-glycero-3-phosphatidate (n-C14:0) transporter via facilitated diffusion (periplasm), no gene assigned.
- 2-tetradec-7-enoyl-sn-glycerol 3-phosphate [periplasm] → 2-tetradec-7-enoyl-sn-glycerol 3-phosphate [cytosol]. 2-Acyl-sn-glycero-3-phosphatidate (n-C14:1) transporter via facilitated diffusion (periplasm), no gene assigned.
- 2-hexadecanoyl-sn-glycerol 3-phosphate [periplasm] → 2-hexadecanoyl-sn-glycerol 3-phosphate [cytosol]. 2-Acyl-sn-glycero-3-phosphatidate (n-C16:0) transporter via facilitated diffusion (periplasm), no gene assigned.
- 2-hexadec-9-enoyl-sn-glycerol 3-phosphate [periplasm] → 2-hexadec-9-enoyl-sn-glycerol 3-phosphate [cytosol]. 2-Acyl-sn-glycero-3-phosphatidate (n-C16:1) transporter via facilitated diffusion (periplasm), no gene assigned.
- 2-octadecanoyl-sn-glycerol 3-phosphate [periplasm] → 2-octadecanoyl-sn-glycerol 3-phosphate [cytosol]. 2-Acyl-sn-glycero-3-phosphatidate (n-C18:0) transporter via facilitated diffusion (periplasm), no gene assigned.
- 2-octadec-11-enoyl-sn-glycerol 3-phosphate [periplasm] → 2-octadec-11-enoyl-sn-glycerol 3-phosphate [cytosol]. 2-Acyl-sn-glycero-3-phosphatidate (n-C18:1) transporter via facilitated diffusion (periplasm), no gene assigned.
- 2-Acyl-sn-glycero-3-phosphoethanolamine (n-C12:0) [periplasm] → 2-Acyl-sn-glycero-3-phosphoethanolamine (n-C12:0) [cytosol]. 2-Acyl-sn-glycero-3-phosphoethanolamine (n-C12:0) transporter via facilitated diffusion (periplasm), no gene assigned.
- 2-Acyl-sn-glycero-3-phosphoethanolamine (n-C14:0) [periplasm] → 2-Acyl-sn-glycero-3-phosphoethanolamine (n-C14:0) [cytosol]. 2-Acyl-sn-glycero-3-phosphoethanolamine (n-C14:0) transporter via facilitated diffusion (periplasm), no gene assigned.
- 2-Acyl-sn-glycero-3-phosphoethanolamine (n-C14:1) [periplasm] → 2-Acyl-sn-glycero-3-phosphoethanolamine (n-C14:1) [cytosol]. 2-Acyl-sn-glycero-3-phosphoethanolamine (n-C14:1) transporter via facilitated diffusion (periplasm), no gene assigned.
- 2-Acyl-sn-glycero-3-phosphoethanolamine (n-C16:0) [periplasm] → 2-Acyl-sn-glycero-3-phosphoethanolamine (n-C16:0) [cytosol]. 2-Acyl-sn-glycero-3-phosphoethanolamine (n-C16:0) transporter via facilitated diffusion (periplasm), no gene assigned.
- 2-Acyl-sn-glycero-3-phosphoethanolamine (n-C16:1) [periplasm] → 2-Acyl-sn-glycero-3-phosphoethanolamine (n-C16:1) [cytosol]. 2-Acyl-sn-glycero-3-phosphoethanolamine (n-C16:1) transporter via facilitated diffusion (periplasm), no gene assigned.
- 2-Acyl-sn-glycero-3-phosphoethanolamine (n-C18:0) [periplasm] → 2-Acyl-sn-glycero-3-phosphoethanolamine (n-C18:0) [cytosol]. 2-Acyl-sn-glycero-3-phosphoethanolamine (n-C18:0) transporter via facilitated diffusion (periplasm), no gene assigned.
- 2-Acyl-sn-glycero-3-phosphoethanolamine (n-C18:1) [periplasm] → 2-Acyl-sn-glycero-3-phosphoethanolamine (n-C18:1) [cytosol]. 2-Acyl-sn-glycero-3-phosphoethanolamine (n-C18:1) transporter via facilitated diffusion (periplasm), no gene assigned.
- 2-Acyl-sn-glycero-3-phosphoglycerol (n-C12:0) [periplasm] → 2-Acyl-sn-glycero-3-phosphoglycerol (n-C12:0) [cytosol]. 2-Acyl-sn-glycero-3-phosphoglycerol (n-C12:0) transporter via facilitated diffusion (periplasm), no gene assigned.
- 2-Acyl-sn-glycero-3-phosphoglycerol (n-C14:0) [periplasm] → 2-Acyl-sn-glycero-3-phosphoglycerol (n-C14:0) [cytosol]. 2-Acyl-sn-glycero-3-phosphoglycerol (n-C14:0) transporter via facilitated diffusion (periplasm), no gene assigned.
- 2-Acyl-sn-glycero-3-phosphoglycerol (n-C14:1) [periplasm] → 2-Acyl-sn-glycero-3-phosphoglycerol (n-C14:1) [cytosol]. 2-Acyl-sn-glycero-3-phosphoglycerol (n-C14:1) transporter via facilitated diffusion (periplasm), no gene assigned.
- 2-Acyl-sn-glycero-3-phosphoglycerol (n-C16:0) [periplasm] → 2-Acyl-sn-glycero-3-phosphoglycerol (n-C16:0) [cytosol]. 2-Acyl-sn-glycero-3-phosphoglycerol (n-C16:0) transporter via facilitated diffusion (periplasm), no gene assigned.
- 2-Acyl-sn-glycero-3-phosphoglycerol (n-C16:1) [periplasm] → 2-Acyl-sn-glycero-3-phosphoglycerol (n-C16:1) [cytosol]. 2-Acyl-sn-glycero-3-phosphoglycerol (n-C16:1) transporter via facilitated diffusion (periplasm), no gene assigned.
- 2-Acyl-sn-glycero-3-phosphoglycerol (n-C18:0) [periplasm] → 2-Acyl-sn-glycero-3-phosphoglycerol (n-C18:0) [cytosol]. 2-Acyl-sn-glycero-3-phosphoglycerol (n-C18:0) transporter via facilitated diffusion (periplasm), no gene assigned.
- 2-Acyl-sn-glycero-3-phosphoglycerol (n-C18:1) [periplasm] → 2-Acyl-sn-glycero-3-phosphoglycerol (n-C18:1) [cytosol]. 2-Acyl-sn-glycero-3-phosphoglycerol (n-C18:1) transporter via facilitated diffusion (periplasm), no gene assigned.
- Phosphate [cytosol] + D-Glycerate 2-phosphate [periplasm] → D-Glycerate 2-phosphate [cytosol] + Phosphate [periplasm]. D Glycerate 2 phosphate phosphate antiporter periplasm, no gene assigned.
- H+ [periplasm] + 3,4-Dihydroxybenzoate [periplasm] ⇌ H+ [cytosol] + 3,4-Dihydroxybenzoate [cytosol]. 3,4DHBZ1t LPAREN pp RPAREN, no gene assigned.
- H+ [periplasm] + 3-Oxoadipate [periplasm] ⇌ H+ [cytosol] + 3-Oxoadipate [cytosol]. 3OXOADPt LPAREN pp RPAREN, no gene assigned.
- Phosphate [cytosol] + 3-Phospho-D-glycerate [periplasm] → 3-Phospho-D-glycerate [cytosol] + Phosphate [periplasm]. 3 Phospho D glycerate phosphate antiporter periplasm, no gene assigned.
- H+ [periplasm] + 4-Hydroxyphenylacetate [periplasm] → H+ [cytosol] + 4-Hydroxyphenylacetate [cytosol]. 4 hydroxyphenylacetate transport in via proton symport periplasm, encoded by fadR.
- H+ [periplasm] + 4-Hydroxy-L-threonine [periplasm] ⇌ 4-Hydroxy-L-threonine [cytosol] + H+ [cytosol]. 4-hydroxy-L-threonine transport, no gene assigned.
- 5-Methylthio-D-ribose [cytosol] + H+ [cytosol] → 5-Methylthio-D-ribose [periplasm] + H+ [periplasm]. 5-Methylthio-D-ribose transport via proton symport (periplasm), no gene assigned.
- Acetaldehyde [periplasm] ⇌ Acetaldehyde [cytosol]. Acetaldehyde reversible transport (periplasm), spontaneous (no gene).
- Phosphoenolpyruvate [cytosol] + N-Acetyl-D-glucosamine [periplasm] → N-Acetyl-D-glucosamine 6-phosphate [cytosol] + Pyruvate [cytosol]. N-Acetyl-D-glucosamine transport via PEP:Pyr PTS  (periplasm), encoded by (crr and ptsG and SFRI_RS09100) or (crr and ptsP and ptsG and SFRI_RS09100).
- H+ [periplasm] + Pyruvate [periplasm] ⇌ H+ [cytosol] + Pyruvate [cytosol]. Pyruvate reversible transport via proton symport (periplasm), encoded by SFRI_RS07955.
- Cis-Aconitate [periplasm] → Cis-Aconitate [cytosol]. Cisaconitate transport periplasm, no gene assigned.
- O-Acetyl-L-serine [cytosol] → O-Acetyl-L-serine [periplasm]. O-Acetyl-L-serine export via facilitated transport, encoded by SFRI_RS06955.
- Acetate [periplasm] + H+ [periplasm] ⇌ Acetate [cytosol] + H+ [cytosol]. Acetate reversible transport via proton symport (periplasm), encoded by SFRI_RS05525 or SFRI_RS07955.
- Acetate [periplasm] + Sodium [periplasm] ⇌ Acetate [cytosol] + Sodium [cytosol]. Na+/Acetate symport (periplasm), encoded by SFRI_RS07955.
- Adenine [periplasm] + H+ [periplasm] ⇌ Adenine [cytosol] + H+ [cytosol]. Adenine transport via proton symport (reversible) (periplasm), encoded by SFRI_RS04960.
- L-Alanine [periplasm] + Sodium [periplasm] → L-Alanine [cytosol] + Sodium [cytosol]. L-alanine transport in via sodium symport (periplasm), encoded by SFRI_RS14980.
- L-Arabinose [cytosol] + H+ [periplasm] → H+ [cytosol] + L-Arabinose [periplasm]. L-arabinose transport via proton antiport (periplasm), encoded by SFRI_RS01110.
- Arsenite [cytosol] + Sodium [periplasm] → Sodium [cytosol] + Arsenite [periplasm]. Arsenite transporter via sodium antiport (periplasm), encoded by arsB.
- L-Aspartate [periplasm] + 2 H+ [periplasm] → L-Aspartate [cytosol] + 2 H+ [cytosol]. Aspartate transport via proton symport (2 H) (periplasm), encoded by SFRI_RS03935 or SFRI_RS05525.
- L-Aspartate [periplasm] + 3 H+ [periplasm] → L-Aspartate [cytosol] + 3 H+ [cytosol]. L-asparate transport via proton symport (3 H) (periplasm), encoded by SFRI_RS19760 or SFRI_RS03520.
- L-Aspartate [periplasm] + H+ [periplasm] → L-Aspartate [cytosol] + H+ [cytosol]. L-aspartate transport in via proton symport (periplasm), encoded by SFRI_RS12740.
- H+ [periplasm] + Butanol [periplasm] ⇌ H+ [cytosol] + Butanol [cytosol]. Butanol transport via proton symport (periplasm), no gene assigned.
- Butyrate (n-C4:0) [periplasm] + H+ [periplasm] ⇌ Butyrate (n-C4:0) [cytosol] + H+ [cytosol]. Butyrate transport via proton symport, reversible (periplasm), encoded by SFRI_RS07955.
- Butyrate (n-C4:0) [periplasm] + Sodium [periplasm] → Butyrate (n-C4:0) [cytosol] + Sodium [cytosol]. Butyrate transport via sodium symport (periplasm), encoded by SFRI_RS07955.
- H+ [periplasm] + Benzoate [periplasm] → H+ [cytosol] + Benzoate [cytosol]. Benzoate transport in via proton symport (periplasm), encoded by SFRI_RS05525.
- Phosphoenolpyruvate [cytosol] + N,N'-diacetylchitobiose [periplasm] → Diacetylchitobiose-6-phosphate [cytosol] + Pyruvate [cytosol]. Chitobiose transport via PEP:Pyr PTS (periplasm), encoded by ptsP.
- CO2 [periplasm] ⇌ CO2 [cytosol]. CO2 transporter via diffusion (periplasm), spontaneous (no gene).
- ATP [cytosol] + H2O [cytosol] + L-Carnitine [periplasm] → ADP [cytosol] + L-Carnitine [cytosol] + H+ [cytosol] + Phosphate [cytosol]. L-carnitine transport via ABC system (periplasm), encoded by (WP_011637283.1 and SFRI_RS09350 and proX) or (WP_011637283.1 and SFRI_RS09350 and proX).
- L-Carnitine [periplasm] + H+ [periplasm] ⇌ L-Carnitine [cytosol] + H+ [cytosol]. L-carnitine outward transport (H+ antiport), no gene assigned.
- ATP [cytosol] + H2O [cytosol] + D-Carnitine [periplasm] → ADP [cytosol] + D-Carnitine [cytosol] + H+ [cytosol] + Phosphate [cytosol]. D-carnitine transport via ABC system (periplasm), encoded by (WP_011637283.1 and SFRI_RS09350 and proX) or (WP_011637283.1 and SFRI_RS09350 and proX).
- D-Carnitine [periplasm] + H+ [periplasm] ⇌ D-Carnitine [cytosol] + H+ [cytosol]. D-carnitine outward transport (H+ antiport), no gene assigned.
- ATP [cytosol] + H2O [cytosol] + Crotonobetaine [periplasm] → ADP [cytosol] + Crotonobetaine [cytosol] + H+ [cytosol] + Phosphate [cytosol]. Crotonobetaine transport via ABC system (periplasm), encoded by (WP_011637283.1 and SFRI_RS09350 and proX) or (WP_011637283.1 and SFRI_RS09350 and proX).
- Crotonobetaine [periplasm] + H+ [periplasm] ⇌ Crotonobetaine [cytosol] + H+ [cytosol]. Cronobetaine outward transport (H+ antiport), no gene assigned.
- ATP [cytosol] + H2O [cytosol] + Cu2+ [periplasm] → ADP [cytosol] + Cu2+ [cytosol] + H+ [cytosol] + Phosphate [cytosol]. Copper transport via ABC system (periplasm) (EC 3.6.3.4), encoded by merP.
- Cyanate [periplasm] + H+ [periplasm] → Cyanate [cytosol] + H+ [cytosol]. Cyanate transport via proton symport (periplasm), encoded by SFRI_RS19825.
- ATP [cytosol] + L-Cysteine [cytosol] + H2O [cytosol] → ADP [cytosol] + H+ [cytosol] + Phosphate [cytosol] + L-Cysteine [periplasm]. L-cysteine export via ABC system (cytoplasm to periplasm) (EC 3.6.3.21), encoded by cydD and cydC.
- L-Cysteine [cytosol] → L-Cysteine [periplasm]. L-cysteine export via facilitated transport, encoded by SFRI_RS06955.
- H+ [periplasm] + Deoxyribose [periplasm] ⇌ H+ [cytosol] + Deoxyribose [cytosol]. Deoxy D ribose transport via proton symport periplasm, no gene assigned.
- Ethanol [periplasm] ⇌ Ethanol [cytosol]. Ethanol reversible transport via diffusion (periplasm), spontaneous (no gene).
- ATP [cytosol] + CoA [cytosol] + H+ [periplasm] + Isobutyrate [periplasm] → AMP [cytosol] + H+ [cytosol] + Diphosphate [cytosol] + Isobutyryl-CoA [cytosol]. Fatty-acid--CoA ligase (isobutanoate transport via vectoral Co-A coupling), no gene assigned.
- Formaldehyde [periplasm] ⇌ Formaldehyde [cytosol]. Formaldehyde transport via diffusion (periplasm), spontaneous (no gene).
- GTP [cytosol] + H2O [cytosol] + Fe3+ [periplasm] → Fe3+ [cytosol] + GDP [cytosol] + H+ [cytosol] + Phosphate [cytosol]. Iron (III) transport via ABC system (GTP) (periplasm), encoded by ychF.
- ATP [cytosol] + Enterochelin [cytosol] + H2O [cytosol] → ADP [cytosol] + H+ [cytosol] + Phosphate [cytosol] + Enterochelin [periplasm]. Enterochelin transport2 via ABC system periplasm, encoded by SFRI_RS02265.
- Formamide [cytosol] ⇌ Formamide [periplasm]. Formamide transport, no gene assigned.
- D-Fructuronate [periplasm] + H+ [periplasm] ⇌ D-Fructuronate [cytosol] + H+ [cytosol]. D-fructuronate transport via proton symport, reversible (periplasm), no gene assigned.
- Fumarate [periplasm] + 2 H+ [periplasm] → Fumarate [cytosol] + 2 H+ [cytosol]. Fumarate transport via proton symport (2 H) (periplasm), encoded by SFRI_RS03935 or SFRI_RS05525.
- Succinate [cytosol] + Fumarate [periplasm] ⇌ Fumarate [cytosol] + Succinate [periplasm]. Succinate:fumarate antiporter (periplasm), encoded by SFRI_RS19760 or SFRI_RS03520.
- 2 H+ [periplasm] + Succinate [periplasm] → 2 H+ [cytosol] + Succinate [cytosol]. Succinate transport via proton symport (2 H) (periplasm), encoded by SFRI_RS03935 or SFRI_RS05525.
- 3 H+ [periplasm] + Succinate [periplasm] → 3 H+ [cytosol] + Succinate [cytosol]. Succintate transport via proton symport (3 H) (periplasm), encoded by SFRI_RS19760 or SFRI_RS03520.
- Fumarate [periplasm] + 3 H+ [periplasm] → Fumarate [cytosol] + 3 H+ [cytosol]. Fumarate transport via proton symport (3 H) (periplasm), encoded by SFRI_RS19760 or SFRI_RS03520.
- ATP [cytosol] + H2O [cytosol] + Sn-Glycero-3-phosphocholine [periplasm] → ADP [cytosol] + Sn-Glycero-3-phosphocholine [cytosol] + H+ [cytosol] + Phosphate [cytosol]. Sn-glycerol-3-phosphocholine transport via ABC system (periplasm), no gene assigned.
- D-Galacturonate [periplasm] + H+ [periplasm] ⇌ D-Galacturonate [cytosol] + H+ [cytosol]. D-galacturonate transport via proton symport, reversible (periplasm), encoded by SFRI_RS16035.
- D-Gluconate [periplasm] + H+ [periplasm] ⇌ D-Gluconate [cytosol] + H+ [cytosol]. D-gluconate transport via proton symport, reversible (periplasm), encoded by SFRI_RS13550.
- Phosphoenolpyruvate [cytosol] + D-Glucose [periplasm] → D-Glucose 6-phosphate [cytosol] + Pyruvate [cytosol]. D-glucose transport via PEP:Pyr PTS (periplasm), encoded by (crr and SFRI_RS09100) or (crr and ptsG and SFRI_RS09100) or (crr and ptsP and ptsG and SFRI_RS09100).
- D-Glucuronate [periplasm] + H+ [periplasm] ⇌ D-Glucuronate [cytosol] + H+ [cytosol]. D-glucuronate transport via proton symport, reversible (periplasm), encoded by SFRI_RS16035.
- L-Glutamate [periplasm] + H+ [periplasm] ⇌ L-Glutamate [cytosol] + H+ [cytosol]. L-glutamate transport via proton symport, reversible (periplasm), encoded by SFRI_RS12740.
- Glycine betaine [periplasm] + H+ [periplasm] → Glycine betaine [cytosol] + H+ [cytosol]. Glycine betaine transport via proton symport (periplasm), no gene assigned.
- ATP [cytosol] + H2O [cytosol] + Glycerol 2-phosphate [periplasm] → ADP [cytosol] + Glycerol 2-phosphate [cytosol] + H+ [cytosol] + Phosphate [cytosol]. Sn-Glycerol 2-phosphate transport via ABC system (periplasm), no gene assigned.
- Glycerol [cytosol] ⇌ Glycerol [periplasm]. Glycerol transport via channel (periplasm), spontaneous (no gene).
- Glycine [periplasm] + Sodium [periplasm] → Glycine [cytosol] + Sodium [cytosol]. Glycine transport in via sodium symport (periplasm), encoded by SFRI_RS14980.
- ATP [cytosol] + Reduced glutathione [cytosol] + H2O [cytosol] → ADP [cytosol] + H+ [cytosol] + Phosphate [cytosol] + Reduced glutathione [periplasm]. Glutathione export via ABC system (cytoplasm to periplasm), encoded by cydD and cydC.
- H2O [periplasm] ⇌ H2O [cytosol]. H2O transport via diffusion (periplasm), spontaneous (no gene).
- Hydrogen sulfide [cytosol] → Hydrogen sulfide [periplasm]. H2s transport (periplasm), spontaneous (no gene).
- L-Homoserine [cytosol] + H+ [periplasm] → H+ [cytosol] + L-Homoserine [periplasm]. L-homoserineserine efflux via proton symport, encoded by SFRI_RS00355 or SFRI_RS11975.
- H+ [periplasm] + Isocitrate [periplasm] ⇌ H+ [cytosol] + Isocitrate [cytosol]. ICITt kt, no gene assigned.
- H+ [periplasm] + L-Isoleucine [periplasm] ⇌ H+ [cytosol] + L-Isoleucine [cytosol]. L-isoleucine reversible transport via proton symport (periplasm), encoded by brnQ.
- ATP [cytosol] + H2O [cytosol] + KDO(2)-lipid IV(A) [cytosol] → ADP [cytosol] + H+ [cytosol] + Phosphate [cytosol] + KDO(2)-lipid IV(A) [periplasm]. KDO(2)-lipid IV A transport via ABC system (periplasm), encoded by msbA or SFRI_RS15995.
- L-alanine-L-glutamate [periplasm] + H+ [periplasm] → L-alanine-L-glutamate [cytosol] + H+ [cytosol]. L-alanyl-L-glutamate transport in via proton symport (periplasm), no gene assigned.
- Lactose [cytosol] + H+ [periplasm] → H+ [cytosol] + Lactose [periplasm]. Lactose transport via proton aniport (periplasm), encoded by SFRI_RS01110.
- H+ [periplasm] + L-Leucine [periplasm] ⇌ H+ [cytosol] + L-Leucine [cytosol]. L-leucine reversible transport via proton symport (periplasm), encoded by brnQ.
- L-Lysine [cytosol] + H+ [periplasm] → H+ [cytosol] + L-Lysine [periplasm]. L-lysine transport out via proton antiport (cytoplasm to periplasm), encoded by SFRI_RS07575.
- 2 H+ [periplasm] + L-Malate [periplasm] → 2 H+ [cytosol] + L-Malate [cytosol]. Malate transport via proton symport (2 H) (periplasm), encoded by SFRI_RS03935 or SFRI_RS05525.
- 3 H+ [periplasm] + L-Malate [periplasm] → 3 H+ [cytosol] + L-Malate [cytosol]. Malate transport via proton symport (3 H) (periplasm), encoded by SFRI_RS19760 or SFRI_RS03520.
- Phosphoenolpyruvate [cytosol] + D-Mannose [periplasm] → D-Mannose 6-phosphate [cytosol] + Pyruvate [cytosol]. D-mannose transport via PEP:Pyr PTS (periplasm), no gene assigned.
- Methanol [periplasm] ⇌ Methanol [cytosol]. Methanol reversible transport via diffusion (periplasm), spontaneous (no gene).
- Nitrogen [periplasm] ⇌ Nitrogen [cytosol]. Nitrogen exchange, diffusion (periplasm), no gene assigned.
- H+ [periplasm] + Nicotinate [periplasm] → H+ [cytosol] + Nicotinate [cytosol]. Nicotinic acid transport via proton symport  periplasm, no gene assigned.
- NMN [periplasm] → NMN [cytosol]. NMN permease (periplasm), encoded by pnuC.
- 2 H+ [periplasm] + Oxaloacetate [periplasm] → 2 H+ [cytosol] + Oxaloacetate [cytosol]. Oxaloacetate transport via proton symport 2 H  periplasm, encoded by SFRI_RS00355 or SFRI_RS03935.
- 2 H+ [periplasm] + Orotate [periplasm] → 2 H+ [cytosol] + Orotate [cytosol]. Orotate transport via proton symport (2 H) (periplasm), encoded by SFRI_RS03935.
- ATP [cytosol] + H2O [cytosol] + 1,2-didodecanoyl-sn-glycerol 3-phosphate [cytosol] → ADP [cytosol] + H+ [cytosol] + Phosphate [cytosol] + 1,2-didodecanoyl-sn-glycerol 3-phosphate [periplasm]. Phosphatidate transport via ABC system (n-C12:0, periplasm), encoded by msbA or SFRI_RS15995.
- ATP [cytosol] + H2O [cytosol] + 1,2-ditetradecanoyl-sn-glycerol 3-phosphate [cytosol] → ADP [cytosol] + H+ [cytosol] + Phosphate [cytosol] + 1,2-ditetradecanoyl-sn-glycerol 3-phosphate [periplasm]. Phosphatidate transport via ABC system (n-C14:0, periplasm), encoded by msbA or SFRI_RS15995.
- ATP [cytosol] + H2O [cytosol] + 1,2-ditetradec-7-enoyl-sn-glycerol 3-phosphate [cytosol] → ADP [cytosol] + H+ [cytosol] + Phosphate [cytosol] + 1,2-ditetradec-7-enoyl-sn-glycerol 3-phosphate [periplasm]. Phosphatidate transport via ABC system (n-C14:1, periplasm), encoded by msbA or SFRI_RS15995.
- ATP [cytosol] + H2O [cytosol] + 1,2-dihexadecanoyl-sn-glycerol 3-phosphate [cytosol] → ADP [cytosol] + H+ [cytosol] + Phosphate [cytosol] + 1,2-dihexadecanoyl-sn-glycerol 3-phosphate [periplasm]. Phosphatidate transport via ABC system (n-C16:0, periplasm), encoded by msbA or SFRI_RS15995.
- ATP [cytosol] + H2O [cytosol] + 1,2-dihexadec-9-enoyl-sn-glycerol 3-phosphate [cytosol] → ADP [cytosol] + H+ [cytosol] + Phosphate [cytosol] + 1,2-dihexadec-9-enoyl-sn-glycerol 3-phosphate [periplasm]. Phosphatidate transport via ABC system (n-C16:1, periplasm), encoded by msbA or SFRI_RS15995.
- ATP [cytosol] + H2O [cytosol] + 1,2-dioctadecanoyl-sn-glycerol 3-phosphate [cytosol] → ADP [cytosol] + H+ [cytosol] + Phosphate [cytosol] + 1,2-dioctadecanoyl-sn-glycerol 3-phosphate [periplasm]. Phosphatidate transport via ABC system (n-C18:0, periplasm), encoded by msbA or SFRI_RS15995.
- ATP [cytosol] + H2O [cytosol] + 1,2-dioctadec-11-enoyl-sn-glycerol 3-phosphate [cytosol] → ADP [cytosol] + H+ [cytosol] + Phosphate [cytosol] + 1,2-dioctadec-11-enoyl-sn-glycerol 3-phosphate [periplasm]. Phosphatidate transport via ABC system (n-C18:1, periplasm), encoded by msbA or SFRI_RS15995.
- Sodium [periplasm] + Phenylacetic acid [periplasm] ⇌ Sodium [cytosol] + Phenylacetic acid [cytosol]. Phenylacetic acid transport via sodium symport MSF, no gene assigned.
- ATP [cytosol] + H2O [cytosol] + Phosphatidylethanolamine (didodecanoyl, n-C12:0) [cytosol] → ADP [cytosol] + H+ [cytosol] + Phosphate [cytosol] + Phosphatidylethanolamine (didodecanoyl, n-C12:0) [periplasm]. Phosphatidylethanolamine transport via ABC system (n-C12:0, periplasm), encoded by msbA or SFRI_RS13970 or SFRI_RS15995.
- ATP [cytosol] + H2O [cytosol] + Phosphatidylethanolamine (ditetradecanoyl, n-C14:0) [cytosol] → ADP [cytosol] + H+ [cytosol] + Phosphate [cytosol] + Phosphatidylethanolamine (ditetradecanoyl, n-C14:0) [periplasm]. Phosphatidylethanolamine transport via ABC system (n-C14:0, periplasm), encoded by msbA or SFRI_RS15995.
- ATP [cytosol] + H2O [cytosol] + Phosphatidylethanolamine (ditetradec-7-enoyl, n-C14:1) [cytosol] → ADP [cytosol] + H+ [cytosol] + Phosphate [cytosol] + Phosphatidylethanolamine (ditetradec-7-enoyl, n-C14:1) [periplasm]. Phosphatidylethanolamine transport via ABC system (n-C14:1, periplasm), encoded by msbA or SFRI_RS15995.
- ATP [cytosol] + H2O [cytosol] + Phosphatidylethanolamine (dihexadecanoyl, n-C16:0) [cytosol] → ADP [cytosol] + H+ [cytosol] + Phosphate [cytosol] + Phosphatidylethanolamine (dihexadecanoyl, n-C16:0) [periplasm]. Phosphatidylethanolamine transport via ABC system (n-C16:0, periplasm), encoded by msbA or SFRI_RS13970 or SFRI_RS15995.
- ATP [cytosol] + H2O [cytosol] + Phosphatidylethanolamine (dihexadec-9enoyl, n-C16:1) [cytosol] → ADP [cytosol] + H+ [cytosol] + Phosphate [cytosol] + Phosphatidylethanolamine (dihexadec-9enoyl, n-C16:1) [periplasm]. Phosphatidylethanolamine transport via ABC system (n-C16:1, periplasm), encoded by msbA or SFRI_RS13970 or SFRI_RS15995.
- ATP [cytosol] + H2O [cytosol] + Phosphatidylethanolamine (dioctadecanoyl, n-C18:0) [cytosol] → ADP [cytosol] + H+ [cytosol] + Phosphate [cytosol] + Phosphatidylethanolamine (dioctadecanoyl, n-C18:0) [periplasm]. Phosphatidylethanolamine transport via ABC system (n-C18:0, periplasm), encoded by msbA or SFRI_RS13970 or SFRI_RS15995.
- ATP [cytosol] + H2O [cytosol] + Phosphatidylethanolamine (dioctadec-11-enoyl, n-C18:1) [cytosol] → ADP [cytosol] + H+ [cytosol] + Phosphate [cytosol] + Phosphatidylethanolamine (dioctadec-11-enoyl, n-C18:1) [periplasm]. Phosphatidylethanolamine transport via ABC system (n-C18:1, periplasm), encoded by msbA or SFRI_RS13970 or SFRI_RS15995.
- ATP [cytosol] + H2O [cytosol] + Phosphatidylglycerol (didodecanoyl, n-C12:0) [cytosol] → ADP [cytosol] + H+ [cytosol] + Phosphate [cytosol] + Phosphatidylglycerol (didodecanoyl, n-C12:0) [periplasm]. Phosphatidylglycerol transport via ABC system (n-C12:0, periplasm), encoded by msbA or SFRI_RS15995.
- ATP [cytosol] + H2O [cytosol] + Phosphatidylglycerol (ditetradecanoyl, n-C14:0) [cytosol] → ADP [cytosol] + H+ [cytosol] + Phosphate [cytosol] + Phosphatidylglycerol (ditetradecanoyl, n-C14:0) [periplasm]. Phosphatidylglycerol transport via ABC system (n-C14:0, periplasm), encoded by msbA or SFRI_RS15995.
- ATP [cytosol] + H2O [cytosol] + Phosphatidylglycerol (ditetradec-7-enoyl, n-C14:1) [cytosol] → ADP [cytosol] + H+ [cytosol] + Phosphate [cytosol] + Phosphatidylglycerol (ditetradec-7-enoyl, n-C14:1) [periplasm]. Phosphatidylglycerol transport via ABC system (n-C14:1, periplasm), encoded by msbA or SFRI_RS15995.
- ATP [cytosol] + H2O [cytosol] + Phosphatidylglycerol (dihexadecanoyl, n-C16:0) [cytosol] → ADP [cytosol] + H+ [cytosol] + Phosphate [cytosol] + Phosphatidylglycerol (dihexadecanoyl, n-C16:0) [periplasm]. Phosphatidylglycerol transport via ABC system (n-C16:0, periplasm), encoded by msbA or SFRI_RS15995.
- ATP [cytosol] + H2O [cytosol] + Phosphatidylglycerol (dihexadec-9-enoyl, n-C16:1) [cytosol] → ADP [cytosol] + H+ [cytosol] + Phosphate [cytosol] + Phosphatidylglycerol (dihexadec-9-enoyl, n-C16:1) [periplasm]. Phosphatidylglycerol transport via ABC system (n-C16:1, periplasm), encoded by msbA or SFRI_RS15995.
- ATP [cytosol] + H2O [cytosol] + Phosphatidylglycerol (dioctadecanoyl, n-C18:0) [cytosol] → ADP [cytosol] + H+ [cytosol] + Phosphate [cytosol] + Phosphatidylglycerol (dioctadecanoyl, n-C18:0) [periplasm]. Phosphatidylglycerol transport via ABC system (n-C18:0, periplasm), encoded by msbA or SFRI_RS15995.
- ATP [cytosol] + H2O [cytosol] + Phosphatidylglycerol (dioctadec-11-enoyl, n-C18:1) [cytosol] → ADP [cytosol] + H+ [cytosol] + Phosphate [cytosol] + Phosphatidylglycerol (dioctadec-11-enoyl, n-C18:1) [periplasm]. Phosphatidylglycerol transport via ABC system (n-C18:1, periplasm), encoded by msbA or SFRI_RS15995.
- ATP [cytosol] + H2O [cytosol] + Phosphatidylglycerophosphate (didodecanoyl, n-C12:0) [cytosol] → ADP [cytosol] + H+ [cytosol] + Phosphate [cytosol] + Phosphatidylglycerophosphate (didodecanoyl, n-C12:0) [periplasm]. Phosphatidylglycerophosphate transport via ABC system (n-C12:0, periplasm), encoded by msbA or SFRI_RS13970 or SFRI_RS15995.
- ATP [cytosol] + H2O [cytosol] + Phosphatidylglycerophosphate (ditetradecanoyl, n-C14:0) [cytosol] → ADP [cytosol] + H+ [cytosol] + Phosphate [cytosol] + Phosphatidylglycerophosphate (ditetradecanoyl, n-C14:0) [periplasm]. Phosphatidylglycerophosphate transport via ABC system (n-C14:0, periplasm), encoded by msbA or SFRI_RS15995.
- ATP [cytosol] + H2O [cytosol] + Phosphatidylglycerophosphate (ditetradec-7-enoyl, n-C14:1) [cytosol] → ADP [cytosol] + H+ [cytosol] + Phosphate [cytosol] + Phosphatidylglycerophosphate (ditetradec-7-enoyl, n-C14:1) [periplasm]. Phosphatidylglycerophosphate transport via ABC system (n-C14:1, periplasm), encoded by msbA or SFRI_RS15995.
- ATP [cytosol] + H2O [cytosol] + Phosphatidylglycerophosphate (dihexadecanoyl, n-C16:0) [cytosol] → ADP [cytosol] + H+ [cytosol] + Phosphate [cytosol] + Phosphatidylglycerophosphate (dihexadecanoyl, n-C16:0) [periplasm]. Phosphatidylglycerophosphate transport via ABC system (n-C16:0, periplasm), encoded by msbA or SFRI_RS13970 or SFRI_RS15995.
- ATP [cytosol] + H2O [cytosol] + Phosphatidylglycerophosphate (dihexadec-9-enoyl, n-C16:1) [cytosol] → ADP [cytosol] + H+ [cytosol] + Phosphate [cytosol] + Phosphatidylglycerophosphate (dihexadec-9-enoyl, n-C16:1) [periplasm]. Phosphatidylglycerophosphate transport via ABC system (n-C16:1, periplasm), encoded by msbA or SFRI_RS13970 or SFRI_RS15995.
- ATP [cytosol] + H2O [cytosol] + Phosphatidylglycerophosphate (dioctadecanoyl, n-C18:0) [cytosol] → ADP [cytosol] + H+ [cytosol] + Phosphate [cytosol] + Phosphatidylglycerophosphate (dioctadecanoyl, n-C18:0) [periplasm]. Phosphatidylglycerophosphate transport via ABC system (n-C18:0, periplasm), encoded by msbA or SFRI_RS13970 or SFRI_RS15995.
- ATP [cytosol] + H2O [cytosol] + Phosphatidylglycerophosphate (dioctadec-11-enoyl, n-C18:1) [cytosol] → ADP [cytosol] + H+ [cytosol] + Phosphate [cytosol] + Phosphatidylglycerophosphate (dioctadec-11-enoyl, n-C18:1) [periplasm]. Phosphatidylglycerophosphate transport via ABC system (n-C18:1, periplasm), encoded by msbA or SFRI_RS13970 or SFRI_RS15995.
- H+ [periplasm] + L-Phenylalanine [periplasm] ⇌ H+ [cytosol] + L-Phenylalanine [cytosol]. L-phenylalanine reversible transport via proton symport (periplasm), encoded by yddG.
- H+ [periplasm] + Propionate (n-C3:0) [periplasm] → H+ [cytosol] + Propionate (n-C3:0) [cytosol]. H+/Propionate symporter (periplasm), encoded by SFRI_RS07955.
- Sodium [periplasm] + Propionate (n-C3:0) [periplasm] → Sodium [cytosol] + Propionate (n-C3:0) [cytosol]. Na+/Propionate symporter (periplasm), encoded by SFRI_RS07955 or putP.
- H+ [periplasm] + Phenylpropanoate [periplasm] ⇌ H+ [cytosol] + Phenylpropanoate [cytosol]. 3-phenylpropionate transport via proton symport, reversible (periplasm), encoded by SFRI_RS13735.
- ATP [cytosol] + H2O [cytosol] + L-Proline [periplasm] → ADP [cytosol] + H+ [cytosol] + Phosphate [cytosol] + L-Proline [cytosol]. L-proline transport via ABC system (periplasm), encoded by (WP_011637283.1 and SFRI_RS09350 and proX) or (WP_011637283.1 and SFRI_RS09350 and proX).
- ATP [cytosol] + H2O [cytosol] + L-Prolinylglycine [periplasm] → ADP [cytosol] + H+ [cytosol] + Phosphate [cytosol] + L-Prolinylglycine [cytosol]. L-Prolinylglycine (Pro-Gly) transport via ABC system (periplasm), no gene assigned.
- Sodium [periplasm] + L-Proline [periplasm] → Sodium [cytosol] + L-Proline [cytosol]. Na+/Proline-L symporter (periplasm), encoded by putP.
- ATP [cytosol] + H2O [cytosol] + Putrescine [periplasm] → ADP [cytosol] + H+ [cytosol] + Phosphate [cytosol] + Putrescine [cytosol]. Putrescine transport via ABC system (periplasm) (EC 3.6.3.31), encoded by SFRI_RS08735 or (SFRI_RS15535 and SFRI_RS15540 and potA and SFRI_RS15550) or (SFRI_RS15535 and SFRI_RS15540 and potA and SFRI_RS15555).
- Sodium [periplasm] + Pyruvate [periplasm] → Sodium [cytosol] + Pyruvate [cytosol]. Pyruvate transport via sodium symport, encoded by SFRI_RS07955.
- ATP [cytosol] + H2O [cytosol] + Salmochelin-S4 [cytosol] → ADP [cytosol] + H+ [cytosol] + Phosphate [cytosol] + Salmochelin-S4 [periplasm]. Salmochelin S4 transport via ABC system periplasm, encoded by SFRI_RS02265.
- H+ [periplasm] + L-Serine [periplasm] ⇌ H+ [cytosol] + L-Serine [cytosol]. L-serine reversible transport via proton symport (periplasm), encoded by SFRI_RS10940.
- Sodium [periplasm] + L-Serine [periplasm] → Sodium [cytosol] + L-Serine [cytosol]. L-serine via sodium symport (periplasm), encoded by sstT.
- Spermidine [cytosol] + H+ [periplasm] → H+ [cytosol] + Spermidine [periplasm]. Spermidine transport out via proton antiport (periplasm), encoded by SFRI_RS00375 or (SFRI_RS00375 and SFRI_RS17650).
- 3 H+ [periplasm] + D-tartrate [periplasm] → 3 H+ [cytosol] + D-tartrate [cytosol]. D-tartrate transport via proton symport (3 H) (periplasm), encoded by SFRI_RS19760.
- ATP [cytosol] + H2O [cytosol] + Taurine [periplasm] → ADP [cytosol] + H+ [cytosol] + Phosphate [cytosol] + Taurine [cytosol]. Taurine transport via ABC system (periplasm) (EC 3.6.3.36), no gene assigned.
- Phosphoenolpyruvate [cytosol] + Trehalose [periplasm] → Pyruvate [cytosol] + Alpha,alpha'-Trehalose 6-phosphate [cytosol]. Trehalose transport via PEP:Pyr PTS (periplasm) (EC 2.7.1.69), no gene assigned.
- H+ [periplasm] + L-Tryptophan [periplasm] ⇌ H+ [cytosol] + L-Tryptophan [cytosol]. L-tryptophan reversible transport via proton symport (periplasm), encoded by mtr or yddG.
- H+ [periplasm] + L-Tyrosine [periplasm] ⇌ H+ [cytosol] + L-Tyrosine [cytosol]. L-tyrosine reversible transport via proton symport (periplasm), encoded by SFRI_RS02950 or yddG.
- Urea [periplasm] ⇌ Urea [cytosol]. Urea transport via facilitate diffusion (periplasm), no gene assigned.
- H+ [periplasm] + L-Valine [periplasm] ⇌ H+ [cytosol] + L-Valine [cytosol]. L-valine reversible transport via proton symport (periplasm), encoded by brnQ.
- H+ [periplasm] + L-Xylulose [periplasm] → H+ [cytosol] + L-Xylulose [cytosol]. L-xylulose transport in via proton symport (periplasm), encoded by SFRI_RS14050 and SFRI_RS14060 and SFRI_RS14055.
- Agmatine [cytosol] + L-Arginine [periplasm] ⇌ L-Arginine [cytosol] + Agmatine [periplasm]. Arginine/agmatine antiport (periplasm), no gene assigned.
- Ornithine [cytosol] + L-Arginine [periplasm] ⇌ L-Arginine [cytosol] + Ornithine [periplasm]. Arginine/ornithine antiporter (periplasm), encoded by yjeH.
- L-Arginine [cytosol] + H+ [periplasm] → H+ [cytosol] + L-Arginine [periplasm]. L-arginine transport out via proton antiport (cytoplasm to periplasm), encoded by SFRI_RS07575.
- H+ [periplasm] + Arsenate [periplasm] ⇌ Arsenate [cytosol] + H+ [cytosol]. Arsenate reversible transport via symport (periplasm), no gene assigned.
- Arsenate [cytosol] + Sodium [periplasm] → Sodium [cytosol] + Arsenate [periplasm]. Arsenate transporter via sodium antiport (periplasm), encoded by arsB.
- Cadmium [cytosol] + H+ [periplasm] + Potassium [periplasm] → H+ [cytosol] + Potassium [cytosol] + Cadmium [periplasm]. Cadmium (Cd+2) transport out via proton antiport (periplasm), encoded by SFRI_RS17795 and SFRI_RS17800 and SFRI_RS17805 and SFRI_RS17885.
- Potassium [cytosol] + Ammonium [periplasm] → Ammonium [cytosol] + Potassium [periplasm]. Ammonium transport out via K+ antiport (periplasm), encoded by SFRI_RS03855.
- Co2+ [cytosol] + H+ [periplasm] + Potassium [periplasm] → H+ [cytosol] + Potassium [cytosol] + Co2+ [periplasm]. Cobalt transport out via proton antiporter (periplasm), encoded by SFRI_RS17795 and SFRI_RS17800 and SFRI_RS17805 and SFRI_RS17885.
- Fe2+ [cytosol] + H+ [periplasm] + Potassium [periplasm] → H+ [cytosol] + Potassium [cytosol] + Fe2+ [periplasm]. Iron(II) transport out via antiport (periplasm), encoded by SFRI_RS17795 and SFRI_RS17800 and SFRI_RS17805 and SFRI_RS17885.
- GTP [cytosol] + H2O [cytosol] + Fe2+ [periplasm] → Fe2+ [cytosol] + GDP [cytosol] + H+ [cytosol] + Phosphate [cytosol]. Iron (II) transport via ABC system (GTP) (periplasm), encoded by ychF.
- Nickel [cytosol] + H+ [periplasm] + Potassium [periplasm] → H+ [cytosol] + Potassium [cytosol] + Nickel [periplasm]. Nickel transport out via antiport (periplasm), encoded by SFRI_RS17795 and SFRI_RS17800 and SFRI_RS17805 and SFRI_RS17885.
- Zinc [cytosol] + H+ [periplasm] + Potassium [periplasm] → H+ [cytosol] + Potassium [cytosol] + Zinc [periplasm]. Zinc transport out via antiport (periplasm), encoded by SFRI_RS17795 and SFRI_RS17800 and SFRI_RS17805 and SFRI_RS17885.
- H+ [periplasm] + D Arabinose [periplasm] → H+ [cytosol] + D Arabinose [cytosol]. D-arabinose transport via proton symport (periplasm), encoded by SFRI_RS04715.
- H+ [periplasm] + D Arabinose [cytosol] → H+ [cytosol] + D Arabinose [periplasm]. D-arabinose transport via proton antiport (periplasm), encoded by SFRI_RS01110 or SFRI_RS06755.
- Formate [periplasm] + H+ [periplasm] → Formate [cytosol] + H+ [cytosol]. Formate transport via proton symport (uptake only, periplasm), encoded by focA.
- Formate [cytosol] → Formate [periplasm]. Formate transport via diffusion (cytoplasm to periplasm), encoded by focA.
- H+ [cytosol] + Indole [cytosol] → H+ [periplasm] + Indole [periplasm]. Indole transport via proton symport, irreversible (periplasm), encoded by SFRI_RS19870 or (SFRI_RS19865 and SFRI_RS19870) or (tolC and SFRI_RS19865 and SFRI_RS19870).
- H+ [periplasm] + Indole [periplasm] ⇌ H+ [cytosol] + Indole [cytosol]. Indole transport via proton symport, reversible (periplasm), encoded by mtr.
- H+ [periplasm] + Melibiose [periplasm] → H+ [cytosol] + Melibiose [cytosol]. Melibiose transport in via symport (periplasm), no gene assigned.
- Melibiose [cytosol] + H+ [periplasm] → H+ [cytosol] + Melibiose [periplasm]. Melibiose transport in via antiport (periplasm), encoded by SFRI_RS01110.
- L-Threonine [cytosol] + H+ [periplasm] → H+ [cytosol] + L-Threonine [periplasm]. L-threonine efflux transport via proton antiport (periplasm), encoded by SFRI_RS00355 or SFRI_RS12745 or SFRI_RS15975.
- Sodium [periplasm] + L-Threonine [periplasm] → Sodium [cytosol] + L-Threonine [cytosol]. L-threonine  via sodium symport (periplasm), encoded by sstT.

Genes: fadR, crr, ptsG, SFRI_RS09100, ptsP, SFRI_RS06955, SFRI_RS05525, SFRI_RS07955, SFRI_RS04960, SFRI_RS14980, SFRI_RS01110, yjeH, SFRI_RS07575, arsB, SFRI_RS03935, SFRI_RS19760, SFRI_RS03520, SFRI_RS12740, SFRI_RS17795, SFRI_RS17800, SFRI_RS17805, SFRI_RS17885, WP_011637283.1, SFRI_RS09350, proX, merP, SFRI_RS19825, cydD, cydC, SFRI_RS04715, SFRI_RS06755, ychF, SFRI_RS02265, focA, SFRI_RS16035, SFRI_RS13550, SFRI_RS00355, SFRI_RS11975, brnQ, SFRI_RS19870, SFRI_RS19865, tolC, mtr, msbA, SFRI_RS15995, SFRI_RS03855, pnuC, SFRI_RS13970, yddG, putP, SFRI_RS13735, SFRI_RS08735, SFRI_RS15535, SFRI_RS15540, potA, SFRI_RS15550, SFRI_RS15555, SFRI_RS10940, sstT, SFRI_RS00375, SFRI_RS17650, SFRI_RS12745, SFRI_RS15975, SFRI_RS02950, SFRI_RS14050, SFRI_RS14060, SFRI_RS14055

Subsystem: Transport, Inner Membrane